Arginine and proline metabolism in Bacillus licheniformis ERR2221106
Subsystem of AGORA2 Bacillus licheniformis ERR2221106, a genome-scale metabolic model of Bacillus licheniformis ERR2221106, version 2.01. It holds 34 reactions and 41 genes.

1. 5-deoxyadenosine nuclosidase (5DOAN)
   5-Deoxyadenosine + H2O -> 5-deoxyribose + Adenine  (cytosol)

2. acetylornithine transaminase (ACOTA), EC 2.6.1.11
   N(2)-acetyl-L-ornithine + 2-Oxoglutarate <-> 2-acetamido-5-oxopentanoate + L-glutamate  (cytosol)
   Genes: ERR2221106.contigs.RAST.CDS.1220

3. glutamate 5-kinase (GLU5K), EC 2.7.2.11
   ATP + L-glutamate -> ADP + L-Glutamate 5-phosphate  (cytosol)
   Genes: ERR2221106.contigs.RAST.CDS.3684 or ERR2221106.contigs.RAST.CDS.1713

4. Glutamate-5-semialdehyde dehydrogenase, reversible (G5SDr), EC 1.2.1.41
   L-Glutamate 5-phosphate + H+ + NADPH <-> L-Glutamate 5-semialdehyde + NADP+ + phosphate  (cytosol)
   Genes: ERR2221106.contigs.RAST.CDS.3683 or ERR2221106.contigs.RAST.CDS.1714

5. ornithine transacetylase (ORNTAC), EC 2.3.1.35
   N(2)-acetyl-L-ornithine + L-glutamate <-> N-acetyl-L-glutamate(2-) + Ornithine  (cytosol)
   Genes: ERR2221106.contigs.RAST.CDS.1218

6. acetylglutamate kinase (ACGK), EC 2.7.2.8
   N-acetyl-L-glutamate(2-) + ATP -> N-acetyl-L-gamma-glutamyl phosphate(3-) + ADP  (cytosol)
   Genes: ERR2221106.contigs.RAST.CDS.1219

7. ornithine transaminase (ORNTA), EC 2.6.1.13
   2-Oxoglutarate + Ornithine -> L-Glutamate 5-semialdehyde + L-glutamate  (cytosol)
   Genes: ERR2221106.contigs.RAST.CDS.697

8. Adenosylmethionine Decarboxylase (ADMDC), EC 4.1.1.50
   S-Adenosyl-L-methionine + H+ -> S-Adenosylmethioninamine + CO2  (cytosol)
   Genes: ERR2221106.contigs.RAST.CDS.4343

9. allophanate hydrolase (ALPHNH), EC 3.5.1.54
   Allophanate + H2O + 3 H+ -> 2 CO2 + 2 Ammonium  (cytosol)
   Genes: ERR2221106.contigs.RAST.CDS.778 and ERR2221106.contigs.RAST.CDS.779

10. amidase (AMID), EC 3.5.1.4
   4-Guanidinobutanamide + H2O -> 4-Guanidinobutanoate + Ammonium  (cytosol)
   Genes: ERR2221106.contigs.RAST.CDS.3645

11. amidase (AMID2), EC 3.5.1.4
   H2O + 2-Phenylacetamide -> Ammonium + phenylacetate  (cytosol)
   Genes: ERR2221106.contigs.RAST.CDS.3645

12. amidase (AMID4), EC 3.5.1.4
   Acetamide + H2O -> Acetate + Ammonium  (cytosol)
   Genes: ERR2221106.contigs.RAST.CDS.3645

13. amidase (AMID5), EC 3.5.1.4
   Acrylamide + H2O -> acrylate + Ammonium  (cytosol)
   Genes: ERR2221106.contigs.RAST.CDS.3645

14. Arginine deiminase (ARGDA), EC 3.5.3.6
   L-arginine + H2O -> L-citrulline + Ammonium  (cytosol)
   Genes: ERR2221106.contigs.RAST.CDS.2796

15. arginine decarboxylase (ARGDC), EC 4.1.1.19
   L-arginine + H+ -> agmatinium(2+) + CO2  (cytosol)
   Genes: ERR2221106.contigs.RAST.CDS.3514

16. agmatinase (AGMT), EC 3.5.3.11
   agmatinium(2+) + H2O -> Putrescine + Urea  (cytosol)
   Genes: ERR2221106.contigs.RAST.CDS.2986

17. urease (UREA), EC 3.5.1.5
   H2O + 2 H+ + Urea -> CO2 + 2 Ammonium  (cytosol)
   Genes: (ERR2221106.contigs.RAST.CDS.3166 and ERR2221106.contigs.RAST.CDS.3167 and ERR2221106.contigs.RAST.CDS.3165) or (ERR2221106.contigs.RAST.CDS.3163 and ERR2221106.contigs.RAST.CDS.3161 and ERR2221106.contigs.RAST.CDS.3164 and ERR2221106.contigs.RAST.CDS.3162)

18. Carbamate kinase (CBMKr), EC 2.7.2.2
   ATP + CO2 + Ammonium <-> ADP + Carbamoyl phosphate + 2 H+  (cytosol)
   Genes: ERR2221106.contigs.RAST.CDS.2793 or ERR2221106.contigs.RAST.CDS.1133

19. L-Erythro-4-Hydroxyglutamate:2-Oxoglutarate Aminotransferase (EHGLAT), EC 2.6.1.1
   2-Oxoglutarate + erythro-4-hydroxy-L-glutamate(1-) -> 4-hydroxy-2-oxoglutarate(2-) + L-glutamate  (cytosol)
   Genes: ERR2221106.contigs.RAST.CDS.1745 or ERR2221106.contigs.RAST.CDS.866 or ERR2221106.contigs.RAST.CDS.1450

20. 2-dehydro-3-deoxy-phosphogluconate aldolase (DDPGA), EC 4.1.2.14
   4-hydroxy-2-oxoglutarate(2-) <-> glyoxylate + Pyruvate  (cytosol)
   Genes: (ERR2221106.contigs.RAST.CDS.2882 or ERR2221106.contigs.RAST.CDS.3146) and (ERR2221106.contigs.RAST.CDS.2882 or ERR2221106.contigs.RAST.CDS.3146)

21. methylthioadenosine nucleosidase (MTAN), EC 3.2.2.16
   5-Methylthioadenosine + H2O -> 5-Methylthio-D-ribose + Adenine  (cytosol)
   Genes: ERR2221106.contigs.RAST.CDS.4143 and ERR2221106.contigs.RAST.CDS.4143

22. 5-methylthioribose kinase (MTRK), EC 2.7.1.100
   5-Methylthio-D-ribose + ATP -> 5-Methylthio-5-deoxy-D-ribose 1-phosphate + ADP + H+  (cytosol)
   Genes: ERR2221106.contigs.RAST.CDS.3646

23. 5-Methylthioribose-1-Phosphate Isomerase (MTRI), EC 5.3.1.23
   5-Methylthio-5-deoxy-D-ribose 1-phosphate <-> 5-Methylthio-5-deoxy-D-ribulose 1-phosphate  (cytosol)
   Genes: ERR2221106.contigs.RAST.CDS.3647

24. 5-Methylthio-5-Deoxy-D-Ribulose 1-Phosphate Dehydratase (MDRPD), EC 4.2.1.109
   5-Methylthio-5-deoxy-D-ribulose 1-phosphate -> 2,3-diketo-5-methylthio-1-phosphopentane + H2O  (cytosol)
   Genes: ERR2221106.contigs.RAST.CDS.3641 or ERR2221106.contigs.RAST.CDS.3642

25. Nitric Oxide Synthase (Intermediate Forming) (NOS1), EC 1.14.13.39
   L-arginine + H+ + NADPH + O2 -> H2O + NADP+ + N-(omega)-Hydroxyarginine  (cytosol)
   Genes: ERR2221106.contigs.RAST.CDS.2383

26. N-(omega)-Hydroxyarginine,NADPH:oxygen oxidoreductase (nitric-oxide-forming) (NWHARGOX), EC 1.14.13.165
   NADPH + 2 N-(omega)-Hydroxyarginine + 2 O2 -> 2 L-citrulline + 2 H2O + H+ + NADP+ + 2 Nitric oxide  (cytosol)
   Genes: ERR2221106.contigs.RAST.CDS.2383

27. L-ProlineNADP+ 5-oxidoreductase (P5CRyr), EC 1.5.1.2
   NADP+ + L-proline <-> 1-Pyrroline-5-carboxylate + 2 H+ + NADPH  (cytosol)
   Genes: ERR2221106.contigs.RAST.CDS.3708 or (ERR2221106.contigs.RAST.CDS.249 or ERR2221106.contigs.RAST.CDS.1712) or ERR2221106.contigs.RAST.CDS.3979

28. L-ProlineNAD+ 5-Oxidoreductase (PRO1x), EC 1.5.1.2, 1.5.99.8
   NAD+ + L-proline -> 1-Pyrroline-5-carboxylate + 2 H+ + NADH  (cytosol)
   Genes: ERR2221106.contigs.RAST.CDS.3708 or (ERR2221106.contigs.RAST.CDS.249 or ERR2221106.contigs.RAST.CDS.1712)

29. Proline Dehydrogenase (PROD2), EC 1.5.-.-, 1.5.99.8
   FAD + L-proline -> 1-Pyrroline-5-carboxylate + FADH2 + H+  (cytosol)
   Genes: ERR2221106.contigs.RAST.CDS.465

30. Spermidine acetyltransferase (SPMDAT1), EC 2.3.1.57
   Acetyl-CoA + Spermidine -> N(1)-acetylspermidinium(2+) + CoA + H+  (cytosol)
   Genes: ERR2221106.contigs.RAST.CDS.291

31. Spermidine acetyltransferase (N8) (SPMDAT2), EC 2.3.1.57, 2.6.1.29
   Acetyl-CoA + Spermidine -> CoA + H+ + N(8)-acetylspermidinium(2+)  (cytosol)
   Genes: ERR2221106.contigs.RAST.CDS.291

32. L-hydroxyproline oxidase (NAD), reversible (HPROxr), EC 1.5.1.2, 1.5.1.12
   L-1-Pyrroline-3-hydroxy-5-carboxylate + 2 H+ + NADH <-> trans-4-hydroxy-L-proline + NAD+  (cytosol)
   Genes: ERR2221106.contigs.RAST.CDS.3708

33. L-hydroxyproline oxidase (NADP), reversible (HPROyr), EC 1.5.1.2, 1.5.1.12
   L-1-Pyrroline-3-hydroxy-5-carboxylate + 2 H+ + NADPH <-> trans-4-hydroxy-L-proline + NADP+  (cytosol)
   Genes: ERR2221106.contigs.RAST.CDS.3708

34. Proline dehydrogenase (trans-4-Hydroxy-L-proline), irreversible (PROD3i)
   trans-4-hydroxy-L-proline + FAD -> L-1-Pyrroline-3-hydroxy-5-carboxylate + FADH2 + H+  (cytosol)
   Genes: ERR2221106.contigs.RAST.CDS.465

Genes: ERR2221106.contigs.RAST.CDS.1219, ERR2221106.contigs.RAST.CDS.1220, ERR2221106.contigs.RAST.CDS.4343, ERR2221106.contigs.RAST.CDS.2986, ERR2221106.contigs.RAST.CDS.778, ERR2221106.contigs.RAST.CDS.779, ERR2221106.contigs.RAST.CDS.3645, ERR2221106.contigs.RAST.CDS.2796, ERR2221106.contigs.RAST.CDS.3514, ERR2221106.contigs.RAST.CDS.2793, ERR2221106.contigs.RAST.CDS.1133, ERR2221106.contigs.RAST.CDS.2882, ERR2221106.contigs.RAST.CDS.3146, ERR2221106.contigs.RAST.CDS.1745, ERR2221106.contigs.RAST.CDS.866, ERR2221106.contigs.RAST.CDS.1450, ERR2221106.contigs.RAST.CDS.3683, ERR2221106.contigs.RAST.CDS.1714, ERR2221106.contigs.RAST.CDS.3684, ERR2221106.contigs.RAST.CDS.1713, ERR2221106.contigs.RAST.CDS.3708, ERR2221106.contigs.RAST.CDS.3641, ERR2221106.contigs.RAST.CDS.3642, ERR2221106.contigs.RAST.CDS.4143, ERR2221106.contigs.RAST.CDS.3647, ERR2221106.contigs.RAST.CDS.3646, ERR2221106.contigs.RAST.CDS.2383, ERR2221106.contigs.RAST.CDS.697, ERR2221106.contigs.RAST.CDS.1218, ERR2221106.contigs.RAST.CDS.249, ERR2221106.contigs.RAST.CDS.1712, ERR2221106.contigs.RAST.CDS.3979, ERR2221106.contigs.RAST.CDS.465, ERR2221106.contigs.RAST.CDS.291, ERR2221106.contigs.RAST.CDS.3166, ERR2221106.contigs.RAST.CDS.3167, ERR2221106.contigs.RAST.CDS.3165, ERR2221106.contigs.RAST.CDS.3163, ERR2221106.contigs.RAST.CDS.3161, ERR2221106.contigs.RAST.CDS.3164, ERR2221106.contigs.RAST.CDS.3162